Pathway: Glycolysis / Gluconeogenesis - Chryseobacterium wangxinyae
KEGG pathway cwg00010
Organism: Chryseobacterium wangxinyae (Prokaryotes > Bacteria > Bacteroidota > Chryseobacterium)
Projected from a reference pathway through KEGG orthologs, so not all of it need apply to this organism.
Only part of this genome's gene assignments is listed here.
Class: Metabolism > Carbohydrate metabolism

Glycolysis is the process of converting glucose into pyruvate and generating small amounts of ATP (energy) and NADH (reducing power). It is a central pathway that produces important precursor metabolites: six-carbon compounds of glucose-6P and fructose-6P and three-carbon compounds of glycerone-P, glyceraldehyde-3P, glycerate-3P, phosphoenolpyruvate, and pyruvate. Acetyl-CoA, another important precursor metabolite, is produced by oxidative decarboxylation of pyruvate. When the enzyme genes of this pathway are examined in completely sequenced genomes, the reaction steps of three-carbon compounds from glycerone-P to pyruvate form a conserved core module, which is found in almost all organisms and which sometimes contains operon structures in bacterial genomes. Gluconeogenesis is a synthesis pathway of glucose from noncarbohydrate precursors. It is essentially a reversal of glycolysis with minor variations of alternative paths.

Reactions
  Phosphoenolpyruvate => Pyruvate. ATP + Pyruvate <=> ADP + Phosphoenolpyruvate (R00200, EC 2.7.1.40). Catalysed by pyruvate kinase: pyk (PGH12_09945).
  Enzyme N6-(dihydrolipoyl)lysine <=> Enzyme N6-(lipoyl)lysine. Enzyme N6-(dihydrolipoyl)lysine + NAD+ <=> Enzyme N6-(lipoyl)lysine + NADH + H+ (R07618, EC 1.8.1.4). Catalysed by dihydrolipoyl dehydrogenase: lpdA (PGH12_04395), lpdA (PGH12_05880).
  Acetate => Acetyl-CoA. ATP + Acetate + CoA <=> AMP + Diphosphate + Acetyl-CoA (R00235, EC 6.2.1.1). Catalysed by acetyl-CoA synthetase: acs (PGH12_00365).
